Organism: Gramella jeungdoensis. Proteins placed by automatic annotation (unreviewed entries).

Sub-pathway: UDP-alpha-D-glucuronate from UDP-alpha-D-glucose
Step 1 of 1: UDP-glucose 6-dehydrogenase (EC 1.1.1.22). Genes: E2488_03260 (A0A4Y8AWI3)
  UDP-alpha-D-glucose + 2 NAD(+) + H2O = UDP-alpha-D-glucuronate + 2 NADH + 3 H(+) [RHEA:23596]

Pathway: UDP-alpha-D-glucuronate biosynthesis (nucleotide-sugar biosynthesis) in Gramella jeungdoensis.
